Pyruvate oxidation in Siccibacter colletis YSD YN2

Genome GCF_025914095.1 (Gammaproteobacteria); 6 of 10 orthologous groups present.

- AceF, Pyruvate/2-oxoglutarate dehydrogenase complex, dihydrolipoamide acyltransferase (E2) component (COG0508; EC 2.3.1.12): KFZ77_RS03625 (WP_031518526.1, 631 aa), KFZ77_RS05705 (WP_031524956.1, 409 aa)
  N(6)-[(R)-dihydrolipoyl]-L-lysyl-[protein] + acetyl-CoA = N(6)-[(R)-S(8)-acetyldihydrolipoyl]-L-lysyl-[protein] + CoA
- PorA, Pyruvate:ferredoxin oxidoreductase or related 2-oxoacid:ferredoxin oxidoreductase, alpha subunit (COG0674; EC 1.2.7.1): KFZ77_RS10000 (WP_264384059.1, 1174 aa)
  2 oxidized [2Fe-2S]-[ferredoxin] + pyruvate + CoA = 2 reduced [2Fe-2S]-[ferredoxin] + acetyl-CoA + CO2 + H(+)
- PorB, Pyruvate:ferredoxin oxidoreductase or related 2-oxoacid:ferredoxin oxidoreductase, beta subunit (COG1013; EC 1.2.7.1): KFZ77_RS10000 (WP_264384059.1, 1174 aa)
  2 oxidized [2Fe-2S]-[ferredoxin] + pyruvate + CoA = 2 reduced [2Fe-2S]-[ferredoxin] + acetyl-CoA + CO2 + H(+)
- PorG, Pyruvate:ferredoxin oxidoreductase or related 2-oxoacid:ferredoxin oxidoreductase, gamma subunit (COG1014; EC 1.2.7.1): KFZ77_RS10000 (WP_264384059.1, 1174 aa)
  2 oxidized [2Fe-2S]-[ferredoxin] + pyruvate + CoA = 2 reduced [2Fe-2S]-[ferredoxin] + acetyl-CoA + CO2 + H(+)
- PflD, Pyruvate-formate lyase (COG1882; EC 2.3.1.54): KFZ77_RS06575 (WP_031525239.1, 760 aa), KFZ77_RS17355 (WP_264384904.1, 810 aa)
  formate + acetyl-CoA = pyruvate + CoA
- AceE, Pyruvate dehydrogenase complex, dehydrogenase (E1) component (COG2609; EC 1.2.4.1): KFZ77_RS03620 (WP_031518528.1, 887 aa)
  N(6)-[(R)-lipoyl]-L-lysyl-[protein] + pyruvate + H(+) = N(6)-[(R)-S(8)-acetyldihydrolipoyl]-L-lysyl-[protein] + CO2
Not found in this genome: AcoB (COG0022), AcoA (COG1071), PorD (COG1144), PDC1 (COG3961)
